Pathway: Aminobenzoate degradation - Campylobacter vulpis
KEGG pathway cvu00627
Organism: Campylobacter vulpis (Prokaryotes > Bacteria > Campylobacterota > Campylobacter)
Derived from the reference map by orthology, which does not show that the pathway is active here.
Only part of this genome's gene assignments is listed here.
Class: Metabolism > Xenobiotics biodegradation and metabolism

Reactions:
- Phenol => 4-Hydroxybenzoate. 4-Hydroxybenzoate <=> Phenol + CO2 (R01238, EC 4.1.1.61). Catalysed by flavin prenyltransferase: ubiX (CVULP_0387).
- Benzonitrile => Benzoate. Benzonitrile + 2 H2O <=> Benzoate + Ammonia (R05591, EC 3.5.5.1). Catalysed by nitrilase: CVULP_1234.
